Novobiocin biosynthesis - Serratia rhizosphaerae
KEGG pathway srhz00401
Organism: Serratia rhizosphaerae (Prokaryotes > Bacteria > Enterobacteria > Serratia)
Projected from a reference pathway through KEGG orthologs, so not all of it need apply to this organism.
Class: Metabolism > Biosynthesis of other secondary metabolites

Reactions
- L-Tyrosine <=> 3-(4-Hydroxyphenyl)pyruvate. L-Tyrosine + 2-Oxoglutarate <=> 3-(4-Hydroxyphenyl)pyruvate + L-Glutamate (R00734, EC 2.6.1.1, 2.6.1.57, 2.6.1.9). Catalysed by aspartate aminotransferase: FO014_01930; histidinol-phosphate aminotransferase: hisC (FO014_02430), FO014_22415; aromatic-amino-acid transaminase: FO014_12120, FO014_18840.
- Prephenate => 3-(4-Hydroxyphenyl)pyruvate. Prephenate + NAD+ <=> 3-(4-Hydroxyphenyl)pyruvate + CO2 + NADH + H+ (R01728, EC 1.3.1.12). Catalysed by chorismate mutase / prephenate dehydrogenase: tyrA (FO014_05710).
